# Cell cycle organisation > DNA replication > maturation > ribonuclease H2 complex > subunit A

Organism: Sorghum bicolor
Source: MapMan bin assignment (PLAZA 5.0)

Genes assigned to this bin (2):
- LOC8063792 (ribonuclease H2 subunit A)
- LOC8083727 (ribonuclease H2 subunit A)

Identifier: 13.2.4.1.1
Parent bin: Cell cycle organisation > DNA replication > maturation > ribonuclease H2 complex
